Peptidoglycan biosynthesis - Corynebacterium terpenotabidum
KEGG pathway cter00550
Organism: Corynebacterium terpenotabidum (Prokaryotes > Bacteria > Actinomycetota > Corynebacterium)
The steps and any description are KEGG's general ones. This genome's genes are matched to them by orthology.
Class: Metabolism > Glycan biosynthesis and metabolism

Peptidoglycan is a macromolecule made of long aminosugar strands cross-linked by short peptides. It forms the cell wall in bacteria surrounding the cytoplasmic membrane. The glycan strands are typically comprised of repeating N-acetylglucosamine (GlcNAc) and N-acetylmuramic acid (MurNAc) disaccharides. Each MurNAc is linked to a peptide of three to five amino acid residues. Disaccharide subunits are first assembled on the cytoplasmic side of the bacterial membrane on a polyisoprenoid anchor (lipid I and II). Polymerization of disaccharide subunits by transglycosylases and cross-linking of glycan strands by transpeptidases occur on the other side of the membrane. Bacterial cell wall biosynthesis inhibitors form a major class of antibiotics.

## Reactions
- UDP-N-acetyl-alpha-D-glucosamine => UDP-N-acetyl-3-(1-carboxyvinyl)-D-glucosamine. Phosphoenolpyruvate + UDP-N-acetyl-alpha-D-glucosamine <=> UDP-N-acetyl-3-(1-carboxyvinyl)-D-glucosamine + Orthophosphate (R00660, EC 2.5.1.7). Catalysed by UDP-N-acetylglucosamine 1-carboxyvinyltransferase: A606_02710.
- UDP-N-acetyl-3-(1-carboxyvinyl)-D-glucosamine => UDP-N-acetylmuramate. UDP-N-acetylmuramate + NAD+ <=> UDP-N-acetyl-3-(1-carboxyvinyl)-D-glucosamine + NADH + H+ (R03191, EC 1.3.1.98). Catalysed by UDP-N-acetylmuramate dehydrogenase: murB (A606_10200).
- UDP-N-acetylmuramate => UDP-N-acetylmuramoyl-L-alanine. ATP + UDP-N-acetylmuramate + L-Alanine <=> ADP + Orthophosphate + UDP-N-acetylmuramoyl-L-alanine (R03193, EC 6.3.2.8). Catalysed by UDP-N-acetylmuramate--alanine ligase: murC (A606_04680).
- UDP-N-acetylmuramoyl-L-alanine => UDP-N-acetylmuramoyl-L-alanyl-D-glutamate. ATP + UDP-N-acetylmuramoyl-L-alanine + D-Glutamate <=> ADP + Orthophosphate + UDP-N-acetylmuramoyl-L-alanyl-D-glutamate (R02783, EC 6.3.2.9). Catalysed by UDP-N-acetylmuramoylalanine--D-glutamate ligase: murD (A606_04665).
- UDP-N-acetylmuramoyl-L-alanyl-gamma-D-glutamyl-L-lysine + D-Alanyl-D-alanine => UDPMurNAc(oyl-L-Ala-D-gamma-Glu-L-Lys-D-Ala-D-Ala). ATP + UDP-N-acetylmuramoyl-L-alanyl-gamma-D-glutamyl-L-lysine + D-Alanyl-D-alanine <=> ADP + Orthophosphate + UDPMurNAc(oyl-L-Ala-D-gamma-Glu-L-Lys-D-Ala-D-Ala) (R04573, EC 6.3.2.10). Catalysed by UDP-N-acetylmuramoyl-tripeptide--D-alanyl-D-alanine ligase: A606_04655.
- UDPMurNAc(oyl-L-Ala-D-gamma-Glu-L-Lys-D-Ala-D-Ala) + di-trans,poly-cis-Undecaprenyl phosphate => MurAc(oyl-L-Ala-D-gamma-Glu-L-Lys-D-Ala-D-Ala)-diphospho-undecaprenol. UDPMurNAc(oyl-L-Ala-D-gamma-Glu-L-Lys-D-Ala-D-Ala) + di-trans,poly-cis-Undecaprenyl phosphate <=> UMP + MurAc(oyl-L-Ala-D-gamma-Glu-L-Lys-D-Ala-D-Ala)-diphospho-undecaprenol (R05629, EC 2.7.8.13). Catalysed by phospho-N-acetylmuramoyl-pentapeptide-transferase: mraY (A606_04660).
- MurAc(oyl-L-Ala-D-gamma-Glu-L-Lys-D-Ala-D-Ala)-diphospho-undecaprenol => Undecaprenyl-diphospho-N-acetylmuramoyl-(N-acetylglucosamine)-L-alanyl-gamma-D-glutamyl-L-lysyl-D-alanyl-D-alanine. MurAc(oyl-L-Ala-D-gamma-Glu-L-Lys-D-Ala-D-Ala)-diphospho-undecaprenol + UDP-N-acetyl-alpha-D-glucosamine <=> Undecaprenyl-diphospho-N-acetylmuramoyl-(N-acetylglucosamine)-L-alanyl-gamma-D-glutamyl-L-lysyl-D-alanyl-D-alanine + UDP (R05662, EC 2.4.1.227). Catalysed by UDP-N-acetylglucosamine--N-acetylmuramyl-(pentapeptide) pyrophosphoryl-undecaprenol N-acetylglucosamine transferase: murG (A606_04675).
- Undecaprenyl-diphospho-N-acetylmuramoyl-(N-acetylglucosamine)-L-alanyl-gamma-D-glutamyl-L-lysyl-D-alanyl-D-alanine => Undecaprenyl-diphospho-N-acetylmuramoyl-(N-acetylglucosamine)-L-alanyl-D-isoglutaminyl-L-lysyl-D-alanyl-D-alanine. ATP + Undecaprenyl-diphospho-N-acetylmuramoyl-(N-acetylglucosamine)-L-alanyl-gamma-D-glutamyl-L-lysyl-D-alanyl-D-alanine + Ammonia <=> ADP + Orthophosphate + Undecaprenyl-diphospho-N-acetylmuramoyl-(N-acetylglucosamine)-L-alanyl-D-isoglutaminyl-L-lysyl-D-alanyl-D-alanine (R05030, EC 6.3.5.13). Catalysed by lipid II isoglutaminyl synthase (glutamine-hydrolysing): A606_10655; lipid II isoglutaminyl synthase (glutamine-hydrolysing): A606_10650.
- UDP-N-acetylmuramoyl-L-alanyl-D-glutamate => UDP-N-acetylmuramoyl-L-alanyl-gamma-D-glutamyl-meso-2,6-diaminopimelate. ATP + UDP-N-acetylmuramoyl-L-alanyl-D-glutamate + meso-2,6-Diaminoheptanedioate <=> ADP + Orthophosphate + UDP-N-acetylmuramoyl-L-alanyl-gamma-D-glutamyl-meso-2,6-diaminopimelate (R02788, EC 6.3.2.13). Catalysed by UDP-N-acetylmuramoyl-L-alanyl-D-glutamate--2,6-diaminopimelate ligase: A606_04650.
- UDP-N-acetylmuramoyl-L-alanyl-gamma-D-glutamyl-meso-2,6-diaminopimelate + D-Alanyl-D-alanine => UDP-N-acetylmuramoyl-L-alanyl-D-glutamyl-6-carboxy-L-lysyl-D-alanyl-D-alanine. ATP + UDP-N-acetylmuramoyl-L-alanyl-gamma-D-glutamyl-meso-2,6-diaminopimelate + D-Alanyl-D-alanine <=> ADP + Orthophosphate + UDP-N-acetylmuramoyl-L-alanyl-D-glutamyl-6-carboxy-L-lysyl-D-alanyl-D-alanine (R04617, EC 6.3.2.10). Catalysed by UDP-N-acetylmuramoyl-tripeptide--D-alanyl-D-alanine ligase: A606_04655.
- UDP-N-acetylmuramoyl-L-alanyl-D-glutamyl-6-carboxy-L-lysyl-D-alanyl-D-alanine + di-trans,poly-cis-Undecaprenyl phosphate => Undecaprenyl-diphospho-N-acetylmuramoyl-L-alanyl-D-glutamyl-meso-2,6-diaminopimeloyl-D-alanyl-D-alanine. UDP-N-acetylmuramoyl-L-alanyl-D-glutamyl-6-carboxy-L-lysyl-D-alanyl-D-alanine + di-trans,poly-cis-Undecaprenyl phosphate <=> UMP + Undecaprenyl-diphospho-N-acetylmuramoyl-L-alanyl-D-glutamyl-meso-2,6-diaminopimeloyl-D-alanyl-D-alanine (R05630, EC 2.7.8.13). Catalysed by phospho-N-acetylmuramoyl-pentapeptide-transferase: mraY.
- Undecaprenyl-diphospho-N-acetylmuramoyl-L-alanyl-D-glutamyl-meso-2,6-diaminopimeloyl-D-alanyl-D-alanine => Undecaprenyl-diphospho-N-acetylmuramoyl-(N-acetylglucosamine)-L-alanyl-D-glutamyl-meso-2,6-diaminopimeloyl-D-alanyl-D-alanine. Undecaprenyl-diphospho-N-acetylmuramoyl-L-alanyl-D-glutamyl-meso-2,6-diaminopimeloyl-D-alanyl-D-alanine + UDP-N-acetyl-alpha-D-glucosamine <=> Undecaprenyl-diphospho-N-acetylmuramoyl-(N-acetylglucosamine)-L-alanyl-D-glutamyl-meso-2,6-diaminopimeloyl-D-alanyl-D-alanine + UDP (R05032, EC 2.4.1.227). Catalysed by UDP-N-acetylglucosamine--N-acetylmuramyl-(pentapeptide) pyrophosphoryl-undecaprenol N-acetylglucosamine transferase: murG.
- UDP-N-acetyl-3-(1-carboxyvinyl)-D-glucosamine => UDP-N-acetylmuramate. UDP-N-acetylmuramate + NADP+ <=> UDP-N-acetyl-3-(1-carboxyvinyl)-D-glucosamine + NADPH + H+ (R03192, EC 1.3.1.98). Catalysed by UDP-N-acetylmuramate dehydrogenase: murB.
- D-Alanine <=> D-Alanyl-D-alanine. ATP + 2 D-Alanine <=> ADP + Orthophosphate + D-Alanyl-D-alanine (R01150, EC 6.3.2.4). Catalysed by D-alanine-D-alanine ligase: ddl (A606_07045).
- trans,trans-Farnesyl diphosphate => di-trans,poly-cis-Undecaprenyl diphosphate. trans,trans-Farnesyl diphosphate + 8 Isopentenyl diphosphate <=> di-trans,poly-cis-Undecaprenyl diphosphate + 8 Diphosphate (R06447, EC 2.5.1.31). Catalysed by undecaprenyl diphosphate synthase: A606_04175.
- di-trans,poly-cis-Undecaprenyl diphosphate => di-trans,poly-cis-Undecaprenyl phosphate. di-trans,poly-cis-Undecaprenyl diphosphate + H2O <=> di-trans,poly-cis-Undecaprenyl phosphate + Orthophosphate (R05627, EC 3.6.1.27). Catalysed by undecaprenyl-diphosphatase: A606_05615.

## Other genes on the map
- A606_04645: penicillin-binding protein [K03587; EC 3.4.16.4]
- A606_00305: penicillin-binding protein [K05364]
- A606_09050: D-alanyl-D-alanine carboxypeptidase [K07258; EC 3.4.16.4]
- A606_01930: D-alanyl-D-alanine carboxypeptidase [K07259; EC 3.4.16.4, 3.4.21.-]
